CTP biosynthesis via de novo pathway in Kingella kingae ATCC 23330

Class: Pyrimidine metabolism. Proteins placed by automatic annotation (unreviewed entries).

Sub-pathway: UDP from UMP (UMPK route)
Step 1 of 1: UMP kinase (EC 2.7.4.22). Genes: pyrH (HMPREF0476_2054, F5SA21)
  UMP + ATP = UDP + ADP [RHEA:24400]

Sub-pathway: CTP from UDP
Step 2 of 2: CTP synthase (glutamine hydrolyzing) (EC 6.3.4.2). Genes: pyrG (HMPREF0476_0895, F5S6R2)
  UTP + L-glutamine + ATP + H2O = CTP + L-glutamate + ADP + phosphate + 2 H(+) [RHEA:26426]
  UTP + NH4(+) + ATP = CTP + ADP + phosphate + 2 H(+) [RHEA:16597]
  L-glutamine + H2O = L-glutamate + NH4(+) [RHEA:15889]
